# RNA biosynthesis > RNA polymerase II-dependent transcription > transcription elongation

Organism: Magnolia biondii
Source: MapMan bin assignment (PLAZA 5.0)

RNA biosynthesis > RNA polymerase II-dependent transcription > transcription elongation > PAF1C transcription initiation and elongation complex (10):
- MBI04_g36401_MAGBIO
- MBI04_g36817_MAGBIO
- MBI05_g05675_MAGBIO
- MBI05_g39010_MAGBIO
- MBI15_g27849_MAGBIO
- MBI16_g18211_MAGBIO
- MBI16_g34925_MAGBIO
- MBI16_g34928_MAGBIO
- MBI16_g41829_MAGBIO
- MBI19_g11836_MAGBIO

RNA biosynthesis > RNA polymerase II-dependent transcription > transcription elongation > ELONGATOR transcription elongation complex (9):
MBI03_g07691_MAGBIO MBI03_g45376_MAGBIO MBI03_g46739_MAGBIO MBI09_g25150_MAGBIO MBI10_g34777_MAGBIO MBI11_g17238_MAGBIO MBI14_g17793_MAGBIO MBI14_g24317_MAGBIO MBI16_g23456_MAGBIO

RNA biosynthesis > RNA polymerase II-dependent transcription > transcription elongation > SPT4-SPT5 transcription elongation complex (2):
MBI04_g13672_MAGBIO, MBI11_g25051_MAGBIO

RNA biosynthesis > RNA polymerase II-dependent transcription > transcription elongation > SPT6-IWS1 transcription elongation complex (4):
- MBI05_g28380_MAGBIO
- MBI11_g01739_MAGBIO
- MBI13_g02373_MAGBIO
- MBI19_g47879_MAGBIO

RNA biosynthesis > RNA polymerase II-dependent transcription > transcription elongation > regulatory protein (MINIYO) (1):
MBI01_g09373_MAGBIO

RNA biosynthesis > RNA polymerase II-dependent transcription > transcription elongation > TFIIs transcription elongation factor (2):
MBI15_g39393_MAGBIO, MBI03_g05806_MAGBIO

Identifier: 15.3.5
Parent bin: RNA biosynthesis > RNA polymerase II-dependent transcription
Child terms with annotated genes: RNA biosynthesis > RNA polymerase II-dependent transcription > transcription elongation > PAF1C transcription initiation and elongation complex (10); RNA biosynthesis > RNA polymerase II-dependent transcription > transcription elongation > ELONGATOR transcription elongation complex (9); RNA biosynthesis > RNA polymerase II-dependent transcription > transcription elongation > SPT4-SPT5 transcription elongation complex (2); RNA biosynthesis > RNA polymerase II-dependent transcription > transcription elongation > SPT6-IWS1 transcription elongation complex (4); RNA biosynthesis > RNA polymerase II-dependent transcription > transcription elongation > regulatory protein (MINIYO) (1); RNA biosynthesis > RNA polymerase II-dependent transcription > transcription elongation > TFIIs transcription elongation factor (2)
